Organism: Chromobacterium paludis. Proteins placed by automatic annotation (unreviewed entries).

Sub-pathway: FMN from riboflavin (ATP route)
Step 1 of 1: riboflavin kinase (EC 2.7.1.26); FAD synthase (EC 2.7.7.2). Genes: FYK34_12310 (A0A5C1DHZ7)
  riboflavin + ATP = FMN + ADP + H(+) [RHEA:14357]
  FMN + ATP + H(+) = FAD + diphosphate [RHEA:17237]

Pathway: FMN biosynthesis (cofactor biosynthesis) in Chromobacterium paludis.
